# LPL
Organism: Canis lupus familiaris

Receptors in cell-cell communication lists:
- GPIHBP1: listed by ConnectomeDB2025; inferred from the human pair; PMID 17403372
- LRP1: listed by ConnectomeDB2025; inferred from the human pair; PMID 1281473, 7510694, 7989348
- LRP2: listed by ConnectomeDB2025; inferred from the human pair; PMID 7686151
- VLDLR: listed by ConnectomeDB2025; inferred from the human pair; PMID 7592875